16bestgem Fucus serratus MALE: L-carnitine biosynthesis
Organism: Fucus serratus
3 reactions and 6 genes.

1. 4-Trimethylammoniobutanal:NAD+ 1-oxidoreductase (1.2.1.47-RXN)
   4-trimethylammoniobutanal + NAD+ + H2O -> 2 H+ + γ-butyrobetaine + NADH  (cytosol)
   Genes: F_serratus_M_contig632_17182_1 and F_serratus_M_contig1086_797_1

2. 4-Trimethylammoniobutanoate,2-oxoglutarate:oxygen oxidoreductase (1.14.11.1-RXN)
   γ-butyrobetaine + 2-oxoglutarate + dioxygen -> L-carnitine + succinate + CO2  (cytosol)
   Genes: (F_serratus_M_contig465_14020_1) or (F_serratus_M_contig185_5216_1)

3. N6,N6,N6-Trimethyl-L-lysine,2-oxoglutarate:oxygen oxidoreductase (TRIMETHYLLYSINE-DIOXYGENASE-RXN)
   N6,N6,N6-trimethyl-L-lysine + 2-oxoglutarate + dioxygen -> 3-hydroxy-N6,N6,N6-trimethyl-L-lysine + succinate + CO2  (cytosol)
   Genes: (F_serratus_M_contig2344_7401_1) or (F_serratus_M_contig465_14020_1) or (F_serratus_M_contig185_5216_1) or (F_serratus_M_contig1757_4779_1) or (F_serratus_M_contig1757_4779_1 and F_serratus_M_contig2344_7401_1)